Organism: Ezakiella coagulans. Proteins placed by automatic annotation (unreviewed entries).

Sub-pathway: D-alanine from L-alanine
Step 1 of 1: alanine racemase (EC 5.1.1.1). Genes: C7381_10820 (A0A2U1E1Q5)
  L-alanine = D-alanine [RHEA:20249]

Pathway: D-alanine biosynthesis (amino-acid biosynthesis) in Ezakiella coagulans.
